Thiamine metabolism in Methylobacterium mesophilicum SR1 6 6
Subsystem of AGORA2 Methylobacterium mesophilicum SR1 6 6, a genome-scale metabolic model of Methylobacterium mesophilicum SR1 6 6, version 2.01. It holds 13 reactions and 17 genes.
Reactions are grouped by the subsystem they have in other AGORA2 strains.

1. 4-amino-5-hydroxymethyl-2-methylpyrimidine synthetase (AHMMPS)
   5-amino-1-(5-phospho-D-ribosyl)imidazole + H2O -> 4-Amino-5-hydroxymethyl-2-methylpyrimidine + glycolaldehyde + 0.5 O2 + phosphate  (cytoplasm)
   Genes: g.32388.CDS.897

2. hydroxymethylpyrimidine kinase (ATP) (HMPK1), EC 2.7.1.49
   4-Amino-5-hydroxymethyl-2-methylpyrimidine + ATP -> 4-Amino-2-methyl-5-phosphomethylpyrimidine + ADP + H+  (cytoplasm)
   Genes: 908290.3.peg.5228

3. phosphomethylpyrimidine kinase (PMPK), EC 2.7.4.7
   4-Amino-2-methyl-5-phosphomethylpyrimidine + ATP -> 2-Methyl-4-amino-5-hydroxymethylpyrimidine diphosphate + ADP  (cytoplasm)
   Genes: 908290.3.5228_18.peg

4. thiamine-phosphate diphosphorylase (TMPPP), EC 2.5.1.3
   2-Methyl-4-amino-5-hydroxymethylpyrimidine diphosphate + 4-Methyl-5-(2-phosphoethyl)-thiazole + H+ -> Diphosphate + Thiamin monophosphate  (cytoplasm)
   Genes: 908290.3.peg.1646 or 908290.3.peg.2331 or 908290.3.peg.5227

5. thiamine-phosphate kinase (TMPK), EC 2.7.4.16
   ATP + Thiamin monophosphate -> ADP + Thiamine diphosphate  (cytoplasm)
   Genes: g.32388.CDS.4330

6. Thiamine-phosphate diphosphorylase (TMPPP_1)
   2-Methyl-4-amino-5-hydroxymethylpyrimidine diphosphate + 4-Methyl-5-[2-(phosphonooxy)ethyl]-1,3-thiazole-2-carboxylate + 2 H+ <-> CO2 + Diphosphate + Thiamin monophosphate  (cytoplasm)
   Genes: 908290.3.1646_5.peg or 908290.3.2331_5.peg or 908290.3.5227_5.peg

7. 4-amino-2-methyl-5-phosphomethylpyrimidine synthetase (AMPMS2)
   5-amino-1-(5-phospho-D-ribosyl)imidazole + H2O + NAD+ -> 4-Amino-2-methyl-5-phosphomethylpyrimidine + 2 Formate + 3 H+ + NADH  (cytoplasm)
   Genes: 908290.3.peg.526

8. 4-amino-2-methyl-5-phosphomethylpyrimidine synthetase (AMPMS3)
   5-amino-1-(5-phospho-D-ribosyl)imidazole + S-Adenosyl-L-methionine -> 4-Amino-2-methyl-5-phosphomethylpyrimidine + carbon monoxide + 5-Deoxyadenosine + Formate + 2 H+ + L-methionine  (cytoplasm)
   Genes: 908290.3.526_16.peg

9. Glycine oxidase (GLYO), EC 1.4.3.19
   Glycine + O2 -> Hydrogen peroxide + Iminoglycine  (cytoplasm)
   Genes: 908290.3.2334.peg

10. Thiazole synthase (DXYTST)
   1-deoxy-D-xylulose 5-phosphate + Iminoglycine + Thiocarboxy-[ThiS protein] <-> 2-[(2R,5Z)-2-Carboxy-4-methylthiazol-5(2H)-ylidene]ethyl phosphate + 2 H2O + H+ + [ThiS protein]  (cytoplasm)
   Genes: 908290.3.2332.peg

11. GLYO1 (GLYO1i)
   Glycine + H2O + O2 -> glyoxylate + Hydrogen peroxide + Ammonium  (cytoplasm)
   Genes: g.32388.CDS.2395

12. thiazole phosphate synthesis (THZPSN)
   ATP + L-cysteine + 1-deoxy-D-xylulose 5-phosphate + L-tyrosine -> 4-Hydroxy-benzyl alcohol + 4-Methyl-5-(2-phosphoethyl)-thiazole + L-alanine + AMP + CO2 + H2O + H+ + Diphosphate  (cytoplasm)
   Genes: 908290.3.peg.2332

13. thiaminase (TMN), EC 3.5.99.2
   H2O + Thiamin -> 4-Amino-5-hydroxymethyl-2-methylpyrimidine + 4-Methyl-5-(2-hydroxyethyl)-thiazole + H+  (cytoplasm)
   Genes: g.32388.CDS.1843